Organism: Emergomyces pasteurianus Ep9510. Proteins placed by automatic annotation (unreviewed entries).

Sub-pathway: D-ribose 5-phosphate from D-ribulose 5-phosphate (non-oxidative stage)
Step 1 of 1: ribose-5-phosphate isomerase (EC 5.3.1.6). Genes: AJ78_03630 (A0A1J9PJI2)
  aldehydo-D-ribose 5-phosphate = D-ribulose 5-phosphate [RHEA:14657]

Sub-pathway: D-glyceraldehyde 3-phosphate and beta-D-fructose 6-phosphate from D-ribose 5-phosphate and D-xylulose 5-phosphate (non-oxidative stage)
Step 2 of 3: transaldolase (EC 2.2.1.2). Genes: AJ78_05797 (A0A1J9PB39)
  D-sedoheptulose 7-phosphate + D-glyceraldehyde 3-phosphate = D-erythrose 4-phosphate + beta-D-fructose 6-phosphate [RHEA:17053]

Sub-pathway: D-ribulose 5-phosphate from D-glucose 6-phosphate (oxidative stage)
Step 1 of 3: glucose-6-phosphate dehydrogenase (NADP(+)) (EC 1.1.1.49); glucose-6-phosphate dehydrogenase [NAD(P)(+)] (EC 1.1.1.363). Genes: AJ78_08748 (A0A1J9P2N9)
  D-glucose 6-phosphate + NADP(+) = 6-phospho-D-glucono-1,5-lactone + NADPH + H(+) [RHEA:15841]
Step 2 of 3: 6-phosphogluconolactonase (EC 3.1.1.31). Genes: AJ78_06239 (A0A1J9P9P9)
  6-phospho-D-glucono-1,5-lactone + H2O = 6-phospho-D-gluconate + H(+) [RHEA:12556]
Step 3 of 3: phosphogluconate dehydrogenase (NADP(+)-dependent, decarboxylating) (EC 1.1.1.44). Genes: AJ78_02682 (A0A1J9QPK5)
  6-phospho-D-gluconate + NADP(+) = D-ribulose 5-phosphate + CO2 + NADPH [RHEA:10116]

Sub-pathway: D-xylulose 5-phosphate from D-ribulose 5-phosphate (non-oxidative stage)
Step 1 of 1: ribulose-phosphate 3-epimerase (EC 5.1.3.1). Genes: AJ78_05900 (A0A1J9PAW0)
  D-ribulose 5-phosphate = D-xylulose 5-phosphate [RHEA:13677]

Pathway: pentose phosphate pathway (carbohydrate degradation) in Emergomyces pasteurianus Ep9510.
